Nitrogen metabolism in Atopobacter phocae ATCC BAA 285
Subsystem of EMBL GEMs Atopobacter phocae ATCC BAA 285, a genome-scale metabolic model of Atopobacter phocae ATCC BAA 285. It holds 3 reactions and 1 gene.
The model file names no subsystems; reactions are grouped by the subsystem or pathway that their identifiers have in BiGG, VMH, KEGG or MetaCyc, so a group may be only a fragment of its pathway.

- ATP + CO2 + Ammonium <=> ADP + Carbamoyl phosphate + 2 H+ in the cytosol. Carbamate kinase (EC 2.7.2.2), encoded by WP_025729249.1.
- 3 Ubiquinol-8 [cytosol] + 2 H+ [periplasm] + Nitrite [periplasm] => 3 Ubiquinone-8 [cytosol] + 2 H2O [periplasm] + Ammonium [periplasm]. Nitrite Reductase (Ubiquinole-8, periplasm), no gene assigned.
- 3 Menaquinol 8 [cytosol] + 2 H+ [periplasm] + Nitrite [periplasm] => 3 Menaquinone 8 [cytosol] + 2 H2O [periplasm] + Ammonium [periplasm]. Nitrite Reductase (Menaquinole-8, periplasm), no gene assigned.